ATP-dependent chromatin remodeling - Serinus canaria (common canary)
KEGG pathway scan03082
Organism: Serinus canaria (common canary) (Eukaryotes > Animals > Birds > Passeriformes)
The steps and any description are KEGG's general ones. This genome's genes are matched to them by orthology.
Class: Genetic Information Processing > Chromosome

Genes:
POLE3 (103819075): DNA polymerase epsilon subunit 3 [K02326; EC 2.7.7.7]
RUVBL1 (103817165): ruvB-like 1 [K04499; EC 5.6.2.4]
UCHL5 (103814826): ubiquitin carboxyl-terminal hydrolase isozyme L5 isoform X1 [K05610; EC 3.4.19.12]
ACTB (103817621): actin, cytoplasmic 1 [K05692]
103823197: actin, cytoplasmic type 5 [K05692]
HDAC2 (103818510): histone deacetylase 2 [K06067; EC 3.5.1.98]
HDAC1 (103823476): histone deacetylase 1 [K06067; EC 3.5.1.98]
TRRAP (103817653): transformation/transcription domain-associated protein [K08874]
YY1 (103826877): LOW QUALITY PROTEIN: transcriptional repressor protein YY1 [K09201]
RBBP4 (103823487): histone-binding protein RBBP4 [K10752]
103812638: histone H2A-beta, sperm-like [K11251]
103813338: histone H2A-IV [K11251]
103813343: histone H2A type 2-C [K11251]
103813346: histone H2A.J [K11251]
103813355: histone H2A-IV [K11251]
103813361: histone H2A [K11251]
103817262: core histone macro-H2A.1 isoform X1 [K11251]
103822714: histone H2A.V [K11251]
103822770: histone H2A [K11251]
103823728: core histone macro-H2A.2 [K11251]
103825220: histone H2A-IV [K11251]
103826028: histone H2A.Z isoform X1 [K11251]
115484122: histone H2A type 2-B [K11251]
115485216: histone H2A-like [K11251]
ING3 (103813472): inhibitor of growth protein 3 isoform X1 [K11319]
EP400 (103818099): E1A-binding protein p400 isoform X1 [K11320; EC 5.6.2.-]
BRD8 (103817372): bromodomain-containing protein 8 isoform X1 [K11321]
115484230: bromodomain-containing protein 8-like [K11321]
EPC1 (103812746): enhancer of polycomb homolog 1 isoform X1 [K11322]
EPC2 (103814256): enhancer of polycomb homolog 2 isoform X2 [K11322]
DMAP1 (103814968): DNA methyltransferase 1-associated protein 1 [K11324]
RUVBL2 (103824940): ruvB-like 2 [K11338; EC 5.6.2.3]
MORF4L1 (103816123): mortality factor 4-like protein 1 [K11339]
ACTL6A (103815309): actin-like protein 6A [K11340]
YEATS4 (103813451): YEATS domain-containing protein 4 [K11341]
MRGBP (103818724): MRG/MORF4L-binding protein [K11343]
MEAF6 (103822638): chromatin modification-related protein MEAF6 isoform X1 [K11344]
MBD3 (103821898): methyl-CpG-binding domain protein 3 isoform X1 [K11591]
CHD4 (103827154): chromodomain-helicase-DNA-binding protein 4 isoform X1 [K11643; EC 5.6.2.-]
SMARCA2 (103819461): probable global transcription activator SNF2L2 isoform X1 [K11647; EC 5.6.2.-]
SMARCA4 (103824877): LOW QUALITY PROTEIN: transcription activator BRG1-like [K11647; EC 5.6.2.-]
SMARCB1 (103817994): SWI/SNF-related matrix-associated actin-dependent regulator of chromatin subfamily B member 1 [K11648]
SMARCC1 (103813019): LOW QUALITY PROTEIN: SWI/SNF complex subunit SMARCC1 [K11649]
SMARCD2 (103821677): SWI/SNF-related matrix-associated actin-dependent regulator of chromatin subfamily D member 2 [K11650]
SMARCD1 (103823884): SWI/SNF-related matrix-associated actin-dependent regulator of chromatin subfamily D member 1 [K11650]
SMARCD3 (103824483): SWI/SNF-related matrix-associated actin-dependent regulator of chromatin subfamily D member 3 isoform X2 [K11650]
SMARCE1 (103821616): SWI/SNF-related matrix-associated actin-dependent regulator of chromatin subfamily E member 1 [K11651]
ARID1B (103820589): AT-rich interactive domain-containing protein 1B isoform X1 [K11653]
ARID1A (103823527): AT-rich interactive domain-containing protein 1A isoform X1 [K11653]
BAZ1A (103826937): bromodomain adjacent to zinc finger domain protein 1A [K11655]
CHRAC1 (103814713): chromatin accessibility complex protein 1 [K11656]
RSF1 (103827221): remodeling and spacing factor 1 [K11657]
BAZ1B (103820220): tyrosine-protein kinase BAZ1B isoform X1 [K11658]
RBBP7 (103815831): histone-binding protein RBBP7 isoform X2 [K11659]
MTA3 (103817039): metastasis-associated protein MTA3 isoform X5 [K11660]
MTA1 (103824449): metastasis-associated protein MTA1 isoform X1 [K11660]
ACTR6 (103813635): actin-related protein 6 [K11662]
ZNHIT1 (103825330): zinc finger HIT domain-containing protein 1 [K11663]
115483957: vacuolar protein sorting-associated protein 72 homolog [K11664]
INO80 (103826665): chromatin-remodeling ATPase INO80 [K11665; EC 5.6.2.-]
INO80B (103825581): LOW QUALITY PROTEIN: INO80 complex subunit B [K11666]
INO80C (103825308): INO80 complex subunit C [K11667]
INO80D (103814483): INO80 complex subunit D [K11668]
NFRKB (103822813): nuclear factor related to kappa-B-binding protein isoform X1 [K11671]
ACTR5 (103818605): actin-related protein 5 [K11672]
ACTR8 (103817150): actin-related protein 8 [K11673]
BRD7 (103816621): bromodomain-containing protein 7 [K11723]
SMARCA1 (103816526): LOW QUALITY PROTEIN: probable global transcription activator SNF2L1 [K11727; EC 5.6.2.-]
BPTF (103819774): nucleosome-remodeling factor subunit BPTF isoform X4 [K11728]
PBRM1 (103817144): protein polybromo-1 isoform X1 [K11757]
ARID2 (103820382): AT-rich interactive domain-containing protein 2 [K11765]
115485575: LOW QUALITY PROTEIN: zinc finger protein ubi-d4-like [K13196]
115485577: uncharacterized protein LOC115485577 [K13196]
BAZ2A (103825031): bromodomain adjacent to zinc finger domain protein 2A [K15224]
SS18L1 (103818731): calcium-responsive transactivator [K15623]
SS18 (103827130): protein SSXT isoform X1 [K15623]
BRD9 (103819421): bromodomain-containing protein 9 isoform X1 [K22184]
PHF10 (103818490): PHD finger protein 10 isoform X3 [K22197]
DPF3 (103826626): zinc finger protein DPF3 isoform X7 [K22198]
GATAD2B (103824799): LOW QUALITY PROTEIN: transcriptional repressor p66-beta [K23194]
NDUFA13 (108963758): LOW QUALITY PROTEIN: transcriptional repressor p66-alpha [K23194]
PHF6 (103824491): PHD finger protein 6 isoform X1 [K23310]
BCL7A (103818158): B-cell CLL/lymphoma 7 protein family member A [K25605]
BCL7B (103820029): B-cell CLL/lymphoma 7 protein family member B [K25605]
BICRAL (103816997): BRD4-interacting chromatin-remodeling complex-associated protein-like [K25613]
103820465: cat eye syndrome critical region protein 2 isoform X1 [K25830]
BAZ2B (103814238): bromodomain adjacent to zinc finger domain protein 2B isoform X6 [K26167]
CDK2AP1 (103818181): cyclin-dependent kinase 2-associated protein 1 [K26454]
CDK2AP2 (103822293): cyclin-dependent kinase 2-associated protein 2 [K26455]
